Carbohydrate-active enzymes of one genome, by CAZy family (locus or protein name [GenBank protein]).
Glycoside Hydrolases (GH) in 49 proteins; GlycosylTransferases (GT) in 34 proteins; Polysaccharide Lyases (PL) in 14 proteins; Carbohydrate Esterases (CE) in 4 proteins; Carbohydrate-Binding Modules (CBM) in 9 proteins

GH1 (6): GMX10_04090 [QHQ23344.1]; GMX10_18410 (AscB) [QHQ25784.1]; GMX10_06595 [QHQ23775.1]; GMX10_06680 [QHQ23791.1]; GMX10_16655 (AscB) [QHQ25497.1]; GMX10_21985 [QHQ26398.1]
GH2 (1): GMX10_15325 [QHQ25268.1]
GH3 (1): GMX10_20405 (NagZ) [QHQ26125.1]
GH4 (1): GMX10_13505 [QHQ24968.1]
GH5+CBM3 (1): GMX10_17640 [QHQ25658.1]
GH8 (1): GMX10_06975 (BcsZ) [QHQ23845.1]
GH13 (1): GMX10_14960 (TreC) [QHQ26717.1]
GH18 (2): GMX10_17960 (fragment) [QHQ25714.1]; GMX10_22025 [QHQ26405.1]
GH23 (4): GMX10_00530 (MltF) [QHQ22749.1]; GMX10_03265 (SltY) [QHQ23206.1]; GMX10_20945 [QHQ26225.1]; GMX10_01825 (MltC) [QHQ22952.1]
GH23+CBM50+CBM50 (1): GMX10_00975 (MltD) [QHQ22825.1]
GH24 (1): GMX10_04075 [QHQ23342.1]
GH28 (3): GMX10_13050 [QHQ24883.1]; GMX10_11945 [QHQ24700.1]; GMX10_12545 [QHQ24792.1]
GH31 (1): GMX10_17530 [QHQ25639.1]
GH32 (1): GMX10_05140 [QHQ23526.1]
GH33 (1): GMX10_02515 [QHQ23070.1]
GH36 (1): GMX10_09965 [QHQ24358.1]
GH42 (1): GMX10_13805 [QHQ25023.1]
GH43 (1): GMX10_02680 [QHQ23096.1]
GH43+CBM91 (1): GMX10_02945 [QHQ23147.1]
GH53 (1): GMX10_13810 [QHQ25024.1]
GH53+CBM13 (1): GMX10_11525 [QHQ24625.1]
GH65 (1): GMX10_04105 [QHQ23347.1]
GH73 (1): GMX10_15535 (FlgJ) [QHQ25302.1]
GH102 (1): GMX10_01670 (MltA) [QHQ22935.1]
GH103 (1): GMX10_12490 (MltB) [QHQ24782.1]
GH104 (1): GMX10_01190 [QHQ22860.1]
GH105 (2): GMX10_02435 [QHQ23054.1]; GMX10_11345 [QHQ24597.1]
GH186 (1): GMX10_20580 (MdoG) [QHQ26778.1]
GHnc (7): GMX10_17105 [QHQ25565.1]; GMX10_04605 [QHQ26599.1]; GMX10_21220 [QHQ26267.1]; GMX10_04685 [QHQ23448.1]; GMX10_03685 [QHQ23281.1]; GMX10_01955 [QHQ22973.1]; GMX10_20460 (MltG) [QHQ26136.1]
GT1 (1): GMX10_01440 [QHQ22896.1]
GT2 (7): GMX10_14235 [QHQ25098.1]; GMX10_14240 [QHQ25099.1]; GMX10_20575 (MdoH) [QHQ26159.1]; GMX10_15660 [QHQ25324.1]; GMX10_06965 (BcsA) [QHQ23843.1]; GMX10_02100 [QHQ22992.1]; GMX10_13985 (ArnC) [QHQ25057.1]
GT4 (4): GMX10_08100 (WaaB) [QHQ24036.1]; GMX10_02090 [QHQ22991.1]; GMX10_02095 [QHQ26577.1]; GMX10_08110 [QHQ24038.1]
GT5 (1): GMX10_08940 (GlgA) [QHQ24188.1]
GT8 (2): GMX10_08090 [QHQ24034.1]; GMX10_08095 (WaaO) [QHQ24035.1]
GT9 (4): GMX10_08130 (RfaF) [QHQ24042.1]; GMX10_08035 [QHQ24023.1]; GMX10_08125 (RfaC) [QHQ24041.1]; GMX10_08115 (RfaQ) [QHQ24039.1]
GT19 (1): GMX10_01505 (LpxB) [QHQ22905.1]
GT26 (1): GMX10_08570 (RffM) [QHQ24123.1]
GT28 (1): GMX10_02790 (MurG) [QHQ23117.1]
GT30 (1): GMX10_08045 [QHQ24025.1]
GT35 (2): GMX10_08945 [QHQ26640.1]; GMX10_08970 (MalP) [QHQ24193.1]
GT51 (3): GMX10_05455 (MtgA) [QHQ23579.1]; GMX10_09150 (MrcA) [QHQ24222.1]; GMX10_00825 (MrcB) [QHQ22797.1]
GT56 (1): GMX10_08560 [QHQ24121.1]
GT81 (1): GMX10_18215 [QHQ25751.1]
GT83 (1): GMX10_14000 (ArnT) [QHQ25060.1]
GT119 (1): GMX10_02795 (FtsW) [QHQ23118.1]
GT120 (1): GMX10_08565 (WzyE) [QHQ24122.1]
GT121 (1): GMX10_08120 [QHQ24040.1]
PL1 (5): GMX10_09300 [QHQ24248.1]; GMX10_09295 [QHQ24247.1]; GMX10_22430 [QHQ26470.1]; GMX10_09305 [QHQ24249.1]; GMX10_09290 [QHQ24246.1]
PL2 (2): GMX10_18590 [QHQ25816.1]; GMX10_19920 [QHQ26039.1]
PL3 (1): GMX10_12540 [QHQ24791.1]
PL4 (1): GMX10_10680 [QHQ26660.1]
PL9 (2): GMX10_07115 [QHQ23870.1]; GMX10_16395 [QHQ25452.1]
PL11 (1): GMX10_02630 [QHQ23089.1]
PL22 (1): GMX10_20045 [QHQ26061.1]
PL38 (1): GMX10_05450 [QHQ23578.1]
CE4 (1): GMX10_10560 (PuuE) [QHQ24459.1]
CE8 (1): GMX10_07765 [QHQ23979.1]
CE9 (1): GMX10_22865 (NagA) [QHQ26799.1]
CE11 (1): GMX10_02760 (LpxC) [QHQ26584.1]
CBM32 (1): GMX10_10330 [QHQ24419.1]
CBM48+GH13 (2): GMX10_08925 (GlgB) [QHQ24185.1]; GMX10_08930 (GlgX) [QHQ24186.1]
CBM50 (1): GMX10_12070 (NlpD) [QHQ24721.1]
CBM50+CBM50 (1): GMX10_03520 (AmiB) [QHQ23253.1]

Together, these records describe Pectobacterium polaris PZ1.